Organism: Gynuella sunshinyii YC6258, genome GCF_000940805.1 (Gammaproteobacteria); 9 of 12 orthologous groups of one pathway present.

- MetL1, Aspartate kinase (COG0527; EC 2.7.2.4): YC6258_RS11265 (WP_044617084.1, 410 aa), YC6258_RS13760 (WP_044617491.1, 480 aa)
- Asd, Aspartate-semialdehyde dehydrogenase (COG0136; EC 1.2.1.11): YC6258_RS13165 (WP_044617394.1, 370 aa)
- DapA, 4-hydroxy-tetrahydrodipicolinate synthase (COG0329; EC 4.3.3.7): YC6258_RS11565 (WP_044617130.1, 291 aa), YC6258_RS20310 (WP_044618542.1, 290 aa)
- DapB, 4-hydroxy-tetrahydrodipicolinate reductase (COG0289; EC 1.17.1.8): YC6258_RS00380 (WP_044615297.1, 243 aa), YC6258_RS24760 (WP_044619255.1, 243 aa)
- DapD, Tetrahydrodipicolinate N-succinyltransferase (COG2171; EC 2.3.1.117): YC6258_RS11725 (WP_044617158.1, 343 aa)
- DapF, Diaminopimelate epimerase (COG0253; EC 5.1.1.7): YC6258_RS04800 (WP_245627061.1, 276 aa)
- LysA, Diaminopimelate decarboxylase (COG0019; EC 4.1.1.20): YC6258_RS04805 (WP_044616037.1, 414 aa), YC6258_RS07835 (WP_044616510.1, 414 aa), YC6258_RS22170 (WP_082070847.1, 402 aa)
- ARO8, 2-aminoadipate aminotransferase (COG1167; EC 2.6.1.39): YC6258_RS02040 (WP_044615571.1, 479 aa), YC6258_RS11975 (WP_044617203.1, 474 aa), YC6258_RS18935 (WP_044618310.1, 473 aa), YC6258_RS19490 (WP_052830423.1, 464 aa), YC6258_RS24890 (WP_211264587.1, 418 aa)
- LysX, LysW-2-aminoadipate ligase (COG0189; EC 6.3.2.43): YC6258_RS04300 (WP_211264700.1, 306 aa), YC6258_RS06190 (WP_044616248.1, 319 aa), YC6258_RS07445 (WP_044616451.1, 271 aa), YC6258_RS11610 (WP_044617138.1, 488 aa), YC6258_RS25970 (WP_044619446.1, 377 aa)
Not found in this genome: AbgB (COG1473), Lys2b (COG3320), Saccharopine reductase (COG1748)

Pathway or system: Lysine biosynthesis.
